L-arginine biosynthesis in Aequorivita viscosa

Class: Amino-acid biosynthesis. Proteins placed by automatic annotation (unreviewed entries).

Sub-pathway: carbamoyl phosphate from bicarbonate
Step 1 of 1: carbamoyl-phosphate synthase (glutamine-hydrolyzing) (EC 6.3.5.5). Genes: carA (SAMN04487908_104119, A0A1M6CZR9)
  hydrogencarbonate + L-glutamine + 2 ATP + H2O = carbamoyl phosphate + L-glutamate + 2 ADP + phosphate + 2 H(+) [RHEA:18633]
  L-glutamine + H2O = L-glutamate + NH4(+) [RHEA:15889]
